A KEGG organism pathway
Organism: Agromyces larvae (Prokaryotes > Bacteria > Actinomycetota > Agromyces)
Derived from the reference map by orthology, which does not show that the pathway is active here.

Reactions:
  L-Methionine => S-Adenosyl-L-methionine. Orthophosphate + Diphosphate + S-Adenosyl-L-methionine <=> ATP + L-Methionine + H2O (R00177, EC 2.5.1.6). Catalysed by S-adenosylmethionine synthetase: metK (MTO99_05380).
  cis-beta-D-Glucosyl-2-hydroxycinnamate => cis-2-Hydroxycinnamate. cis-beta-D-Glucosyl-2-hydroxycinnamate + H2O <=> cis-2-Hydroxycinnamate + D-Glucose (R04998, EC 3.2.1.21). Catalysed by beta-glucosidase: MTO99_00045, MTO99_00090, MTO99_13970, MTO99_15885; beta-glucosidase: MTO99_06370, MTO99_16185.

Name of this pathway: Biosynthesis of various plant secondary metabolites - Agromyces larvae
KEGG pathway alav00999
Class: Metabolism > Biosynthesis of other secondary metabolites
